FoF1-type ATP synthase in Sulfurihydrogenibium azorense Az-Fu1

Genome GCF_000021545.1 (Aquificota); 8 of 12 orthologous groups present.

- AtpA, FoF1-type ATP synthase, alpha subunit (COG0056; EC 7.1.2.2): SULAZ_RS02230 (WP_012674910.1, 504 aa)
- AtpD, FoF1-type ATP synthase, beta subunit (COG0055; EC 7.1.2.2): SULAZ_RS02240 (WP_012673671.1, 474 aa)
- AtpG, FoF1-type ATP synthase, gamma subunit (COG0224; EC 7.1.2.2): SULAZ_RS02235 (WP_012673918.1, 292 aa)
- AtpH, FoF1-type ATP synthase, delta subunit (COG0712; EC 7.1.2.2): SULAZ_RS02225 (WP_012674426.1, 182 aa)
- AtpC, FoF1-type ATP synthase, epsilon subunit (COG0355; EC 7.1.2.2): SULAZ_RS04065 (WP_012673648.1, 134 aa)
- AtpB, FoF1-type ATP synthase, membrane subunit a (COG0356; EC 7.1.2.2): SULAZ_RS02620 (WP_012673505.1, 209 aa)
- AtpF, FoF1-type ATP synthase, membrane subunit b or b' (COG0711; EC 7.1.2.2): SULAZ_RS02215 (WP_012673504.1, 146 aa), SULAZ_RS02220 (WP_012675094.1, 178 aa)
- AtpZ, FoF1-type ATP synthase AtpZ/Atp1/AtpQ subunit, putative Ca2+/Mg2+ transporter (COG5336; EC 7.1.2.2): SULAZ_RS07195 (WP_012674831.1, 73 aa)
Not found in this genome: AtpE (COG0636), AtpI (COG3312), Atp1 (COG5756), AtpR (COG5757)
